superpathway of choline biosynthesis

Organism: Medicago truncatula
Source: MtruncatulaCyc table of 20230103 (computationally predicted pathway/genome database)

Steps:
[choline biosynthesis I]
1. H+ + L-serine => ethanolamine + CO2 (EC 4.1.1; RXN-5641)
   no enzyme is linked to this step in the database
2. ethanolamine + ATP => H+ + O-phosphoethanolamine + ADP (EC 2.7.1.82; ETHANOLAMINE-KINASE-RXN)
   enzyme: ethanolamine kinase, encoded by MtrunA17_Chr1g0201341, MtrunA17_Chr2g0307011, MtrunA17_Chr3g0081621, MtrunA17_Chr6g0466631, MtrunA17_Chr8g0354091
3. S-adenosyl-L-methionine + O-phosphoethanolamine => H+ + S-adenosyl-L-homocysteine + N-methylethanolamine phosphate (EC 2.1.1.103; 2.1.1.103-RXN)
   enzyme: phosphoethanolamine N-methyltransferase, encoded by MtrunA17_Chr1g0167381, MtrunA17_Chr1g0183721, MtrunA17_Chr1g0187601, MtrunA17_Chr3g0112341, MtrunA17_Chr6g0478481, MtrunA17_Chr7g0251381, MtrunA17_Chr8g0393121
4. S-adenosyl-L-methionine + N-methylethanolamine phosphate => H+ + N-dimethylethanolamine phosphate + S-adenosyl-L-homocysteine (EC 2.1.1.103; RXN-5642)
   no enzyme is linked to this step in the database
5. S-adenosyl-L-methionine + N-dimethylethanolamine phosphate => H+ + phosphocholine + S-adenosyl-L-homocysteine (EC 2.1.1.103; RXN-5643)
   no enzyme is linked to this step in the database
6. phosphocholine + H2O => choline + phosphate (EC 3.1.3.75; RXN-5647; location: periplasm (sensu Gram-negative Bacteria))
   enzyme: phosphocholine phosphatase, encoded by MtrunA17_Chr2g0309111, MtrunA17_Chr2g0330491, MtrunA17_Chr2g0330501, MtrunA17_Chr2g0330511, MtrunA17_Chr8g0341701, MtrunA17_Chr8g0341721, MtrunA17_Chr8g0341731, MtrunA17_Chr8g0341741
[choline biosynthesis III]
7. H+ + phosphocholine + CTP => CDP-choline + diphosphate (EC 2.7.7.15; 2.7.7.15-RXN)
   enzyme: CTP:phosphocholine cytidylyltransferase, encoded by MtrunA17_Chr2g0297021, MtrunA17_Chr3g0120311, MtrunA17_Chr4g0032031, MtrunA17_Chr4g0032041, MtrunA17_Chr4g0032051
8. a 1,2-diacyl-sn-glycerol + CDP-choline => a phosphatidylcholine + CMP + H+ (EC 2.7.8.2; RXN-5781)
   enzyme: diacylglycerol cholinephosphotransferase, encoded by MtrunA17_Chr3g0079771, MtrunA17_Chr4g0003201, MtrunA17_Chr6g0457871
9. a phosphatidylcholine + H2O => a phosphatidate + choline + H+ (EC 3.1.4.4; PHOSCHOL-RXN)
   enzyme: phosphatidylcholine cholineesterase, encoded by MtrunA17_Chr1g0192401, MtrunA17_Chr2g0295411, MtrunA17_Chr2g0330431, MtrunA17_Chr2g0333021, MtrunA17_Chr3g0124061, MtrunA17_Chr3g0136901, MtrunA17_Chr3g0137791, MtrunA17_Chr3g0137821, MtrunA17_Chr3g0143471, MtrunA17_Chr4g0003411, MtrunA17_Chr5g0398161, MtrunA17_Chr5g0398171, MtrunA17_Chr5g0406151, MtrunA17_Chr5g0406161, MtrunA17_Chr7g0246481, MtrunA17_Chr8g0341931, MtrunA17_Chr8g0350951, MtrunA17_Chr8g0380631
[choline biosynthesis II]
10. S-adenosyl-L-methionine + ethanolamine => H+ + N-monomethylethanolamine + S-adenosyl-L-homocysteine (EC 2.1.1; RXN-5761)
   no enzyme is linked to this step in the database
11. S-adenosyl-L-methionine + N-monomethylethanolamine => H+ + N-dimethylethanolamine + S-adenosyl-L-homocysteine (EC 2.1.1; RXN-5762)
   no enzyme is linked to this step in the database
12. S-adenosyl-L-methionine + N-dimethylethanolamine => H+ + choline + S-adenosyl-L-homocysteine (EC 2.1.1; RXN-5763)
   no enzyme is linked to this step in the database

Genes (46): MtrunA17_Chr1g0201341, MtrunA17_Chr2g0307011, MtrunA17_Chr3g0081621, MtrunA17_Chr6g0466631, MtrunA17_Chr8g0354091, MtrunA17_Chr1g0167381, MtrunA17_Chr1g0183721, MtrunA17_Chr1g0187601, MtrunA17_Chr3g0112341, MtrunA17_Chr6g0478481, MtrunA17_Chr7g0251381, MtrunA17_Chr8g0393121, MtrunA17_Chr2g0309111, MtrunA17_Chr2g0330491, MtrunA17_Chr2g0330501, MtrunA17_Chr2g0330511, MtrunA17_Chr8g0341701, MtrunA17_Chr8g0341721, MtrunA17_Chr8g0341731, MtrunA17_Chr8g0341741, MtrunA17_Chr2g0297021, MtrunA17_Chr3g0120311, MtrunA17_Chr4g0032031, MtrunA17_Chr4g0032041, MtrunA17_Chr4g0032051, MtrunA17_Chr3g0079771, MtrunA17_Chr4g0003201, MtrunA17_Chr6g0457871, MtrunA17_Chr1g0192401, MtrunA17_Chr2g0295411, MtrunA17_Chr2g0330431, MtrunA17_Chr2g0333021, MtrunA17_Chr3g0124061, MtrunA17_Chr3g0136901, MtrunA17_Chr3g0137791, MtrunA17_Chr3g0137821, MtrunA17_Chr3g0143471, MtrunA17_Chr4g0003411, MtrunA17_Chr5g0398161, MtrunA17_Chr5g0398171, MtrunA17_Chr5g0406151, MtrunA17_Chr5g0406161, MtrunA17_Chr7g0246481, MtrunA17_Chr8g0341931, MtrunA17_Chr8g0350951, MtrunA17_Chr8g0380631

Identifier: PWY-4762
Pathway class: Fatty Acid and Lipid Biosynthesis
Sub-pathways: choline biosynthesis III; choline biosynthesis II; choline biosynthesis I
Evidence in the reference record: curator inference

Summary (from the reference record of this pathway):
Summary from MetaCyc: Choline is a fundamental metabolite in plants because of its contribution to the synthesis of the membrane phospholipid phosphatidylcholine, which accounts for 40 to 60% of lipids in non-plastid plant membranes [PMID 12215503]. Choline is also a precursor for the formation of glycine betaine (glycine betaine biosynthesis III (plants)) in certain plants such as spinach, where this osmoprotectant is accumulated and confers also tolerance to salinity, drought, and other environmental stresses. In addition choline has been recognized as an essential nutrient for humans [PMID 11481443]. The choline biosynthetic pathway enables plants to decouple choline synthesis from lipid metabolism (Kennedy pathway - triacylglycerol biosynthesis) and provides them with the metabolic flexibility to adapt to environmental conditions where large and variable amounts of choline are beneficial for survival [PMID 11461929]. The first step in choline biosynthesis is the direct decarboxylation of serine to ethanolamine [PMID 11461929], which is catalyzed by a serine decarboxylase unique to plants [PMID 14634155]. Ethanolamine is widely recognized as the entrance compound to choline biosynthesis. The synthesis of choline from ethanolamine may take place at three parallel pathways, where three consecutive N-methylation steps are carried out either on free-bases, phospho-bases [PMID 10799484], phosphatidyl-bases [PMID 11481443] or a mixture of the latter. The biosynthesis of choline appears to be regulated by a feedback response of phosphocholine inhibiting its own synthesis by decreasing N-methyltransferase (PEAMT) activities involved in the pathway [PMID 10799484]. The activity of PEAMT was considerably increased when plants were exposed to salt stress [PMID 10799484] [PMID 12232019], which is consistent with the high demand for choline as osmoprotectant precursor in such plants. The release of choline from the different pathway levels is species-specific. Phosphocholine can either be directly dephosphorylated to release choline as observed in spinach [PMID 12232019] or incorporated into phosphatidylcholine with the subsequent release of choline, as in tobacco [PMID 10806254].
